# O-Antigen nucleotide sugar biosynthesis - Rhizobium rhododendri
KEGG pathway rrho00541
Organism: Rhizobium rhododendri (Prokaryotes > Bacteria > Alphaproteobacteria > Rhizobium)
Projected from a reference pathway through KEGG orthologs, so not all of it need apply to this organism.
Only part of this genome's gene assignments is listed here.
Class: Metabolism > Glycan biosynthesis and metabolism

## dTDP-L-Rha biosynthesis, Glc-1P => dTDP-L-Rha (module M00793, complete in this genome)
1) D-Glucose 1-phosphate => dTDP-glucose. dTTP + D-Glucose 1-phosphate <=> Diphosphate + dTDP-glucose (R02328, EC 2.7.7.24). Catalysed by glucose-1-phosphate thymidylyltransferase: rfbA (PR018_22900).
2) dTDP-glucose => dTDP-4-oxo-6-deoxy-D-glucose. dTDP-glucose <=> dTDP-4-oxo-6-deoxy-D-glucose + H2O (R06513, EC 4.2.1.46). Catalysed by dTDP-glucose 4,6-dehydratase: rfbB (PR018_22890).
3) dTDP-4-oxo-6-deoxy-D-glucose <=> dTDP-4-dehydro-beta-L-rhamnose (R06514, EC 5.1.3.13). Catalysed by dTDP-4-dehydrorhamnose 3,5-epimerase: rfbC (PR018_22885).
4) dTDP-4-dehydro-beta-L-rhamnose => dTDP-L-rhamnose. dTDP-L-rhamnose + NADP+ <=> dTDP-4-dehydro-beta-L-rhamnose + NADPH + H+ (R02777, EC 1.1.1.133). Catalysed by dTDP-4-dehydrorhamnose reductase: rfbD (PR018_22895).

## UDP-QuiNAc biosynthesis, UDP-GlcNAc => UDP-QuiNAc (module M01009, complete in this genome)
1) UDP-N-acetyl-alpha-D-glucosamine => UDP-2-acetamido-4-dehydro-2,6-dideoxyglucose. UDP-N-acetyl-alpha-D-glucosamine <=> UDP-2-acetamido-4-dehydro-2,6-dideoxyglucose + H2O (R10266, EC 4.2.1.135). Catalysed by UDP-N-acetylglucosamine 4,6-dehydratase: PR018_16915, PR018_19400.
2) UDP-2-acetamido-4-dehydro-2,6-dideoxyglucose => UDP-2-acetamido-2,6-dideoxy-alpha-D-glucose. UDP-2-acetamido-4-dehydro-2,6-dideoxyglucose + NADPH + H+ <=> UDP-2-acetamido-2,6-dideoxy-alpha-D-glucose + NADP+ (R12556, EC 1.1.1.426). Catalysed by UDP-N-acetyl-alpha-D-quinovosamine dehydrogenase: PR018_17775. Alternatively: UDP-2-acetamido-4-dehydro-2,6-dideoxyglucose + NADH + H+ <=> UDP-2-acetamido-2,6-dideoxy-alpha-D-glucose + NAD+ (R12760, EC 1.1.1.426). Catalysed by UDP-N-acetyl-alpha-D-quinovosamine dehydrogenase: PR018_17775.

## CMP-KDO biosynthesis, ribulose-5P => CMP-KDO (module M00063, partly present)
1) D-Ribulose 5-phosphate <=> D-Arabinose 5-phosphate. D-Arabinose 5-phosphate <=> D-Ribulose 5-phosphate (R01530, EC 5.3.1.13). Catalysed by arabinose-5-phosphate isomerase: PR018_11955.
2) D-Arabinose 5-phosphate => 3-Deoxy-D-manno-octulosonate 8-phosphate. 3-Deoxy-D-manno-octulosonate 8-phosphate + Orthophosphate <=> Phosphoenolpyruvate + D-Arabinose 5-phosphate + H2O (R03254, EC 2.5.1.55). Catalysed by 2-dehydro-3-deoxyphosphooctonate aldolase (KDO 8-P synthase): kdsA (PR018_06125).
3) 3-Deoxy-D-manno-octulosonate 8-phosphate => 3-Deoxy-D-manno-octulosonate. Reaction R03350.
4) 3-Deoxy-D-manno-octulosonate => CMP-3-deoxy-D-manno-octulosonate. CTP + 3-Deoxy-D-manno-octulosonate <=> Diphosphate + CMP-3-deoxy-D-manno-octulosonate (R03351, EC 2.7.7.38). Catalysed by 3-deoxy-manno-octulosonate cytidylyltransferase (CMP-KDO synthetase): PR018_13140.

## UDP-GalNAcA biosynthesis, UDP-GlcNAc => UDP-GalNAcA (module M01036, partly present)
1) UDP-N-acetyl-alpha-D-glucosamine => UDP-N-acetyl-2-amino-2-deoxy-D-glucuronate. UDP-N-acetyl-alpha-D-glucosamine + 2 NAD+ + H2O <=> UDP-N-acetyl-2-amino-2-deoxy-D-glucuronate + 2 NADH + 2 H+ (R00421, EC 1.1.1.136). Catalysed by UDP-N-acetyl-D-glucosamine/UDP-N-acetyl-D-galactosamine dehydrogenase: PR018_17770.
2) UDP-N-acetyl-2-amino-2-deoxy-D-glucuronate <=> UDP-N-acetyl-D-galactosaminuronic acid. Reaction R08706.
3) From the substrate of step 1: UDP-N-acetyl-alpha-D-glucosamine => UDP-N-acetyl-D-galactosamine. Reaction R00418.
4) UDP-N-acetyl-D-galactosamine => UDP-N-acetyl-D-galactosaminuronic acid. UDP-N-acetyl-D-galactosamine + 2 NAD+ + H2O <=> UDP-N-acetyl-D-galactosaminuronic acid + 2 NADH + 2 H+ (R06894, EC 1.1.1.-). Catalysed by UDP-N-acetyl-D-glucosamine/UDP-N-acetyl-D-galactosamine dehydrogenase: PR018_17770.

## Further reactions
  UDP-glucose => UDP-glucuronate. UDP-glucose + H2O + 2 NAD+ <=> UDP-glucuronate + 2 NADH + 2 H+ (R00286, EC 1.1.1.22). Catalysed by UDPglucose 6-dehydrogenase: PR018_12665.
  D-Mannose 1-phosphate <=> GDP-mannose. GTP + D-Mannose 1-phosphate <=> Diphosphate + GDP-mannose (R00885, EC 2.7.7.13). Catalysed by mannose-1-phosphate guanylyltransferase: PR018_12105, PR018_17900.
  D-Glucose 1-phosphate <=> UDP-glucose. UTP + D-Glucose 1-phosphate <=> Diphosphate + UDP-glucose (R00289, EC 2.7.7.9). Catalysed by UTP--glucose-1-phosphate uridylyltransferase: galU (PR018_11965), galU (PR018_23240).
  N-Acetyl-alpha-D-glucosamine 1-phosphate => UDP-N-acetyl-alpha-D-glucosamine. UTP + N-Acetyl-alpha-D-glucosamine 1-phosphate <=> Diphosphate + UDP-N-acetyl-alpha-D-glucosamine (R00416, EC 2.7.7.23). Catalysed by bifunctional UDP-N-acetylglucosamine pyrophosphorylase / glucosamine-1-phosphate N-acetyltransferase: glmU (PR018_06355).

## Modules complete in this genome
  dTDP-L-Rha biosynthesis, Glc-1P => dTDP-L-Rha (M00793)
  UDP-QuiNAc biosynthesis, UDP-GlcNAc => UDP-QuiNAc (M01009)
